Organism: Sorghum bicolor
Source: MapMan bin assignment (PLAZA 5.0)

Genes assigned to this bin (1):
- LOC8081454 (cardiolipin synthase (CMP-forming), mitochondrial)

MapMan bin: Lipid metabolism > glycerolipid biosynthesis > phosphatidylglycerol > phosphatidylglycerophosphate synthase (PGPS)
Identifier: 5.2.7.2
Parent bin: Lipid metabolism > glycerolipid biosynthesis > phosphatidylglycerol
